LPS lipid A biosynthesis in Vannielia litorea

Class: Bacterial outer membrane biogenesis. Proteins placed by automatic annotation (unreviewed entries).

Member: UDP-N-acetylglucosamine diphosphorylase (EC 2.7.7.23); glucosamine-1-phosphate N-acetyltransferase (EC 2.3.1.157). Genes: glmU (SAMN05444002_1656, A0A1N6FGL0)
  N-acetyl-alpha-D-glucosamine 1-phosphate + UTP + H(+) = UDP-N-acetyl-alpha-D-glucosamine + diphosphate [RHEA:13509]
  alpha-D-glucosamine 1-phosphate + acetyl-CoA = N-acetyl-alpha-D-glucosamine 1-phosphate + CoA + H(+) [RHEA:13725]
Member: UDP-3-O-(3-hydroxymyristoyl)glucosamine N-acyltransferase (EC 2.3.1.191). Genes: lpxD (SAMN05444002_1360, A0A1N6F4A0)
  a UDP-3-O-[(3R)-3-hydroxyacyl]-alpha-D-glucosamine + a (3R)-hydroxyacyl-[ACP] = a UDP-2-N,3-O-bis[(3R)-3-hydroxyacyl]-alpha-D-glucosamine + holo-[ACP] + H(+) [RHEA:53836]
